Purine biosynthesis in Candidatus Carsonella ruddii DC

Genome GCF_000441575.1 (Gammaproteobacteria); 1 of 20 orthologous groups present.

- PurA, Adenylosuccinate synthase (COG0104; EC 6.3.4.4): CRDC_RS00170 (WP_020915751.1, 401 aa)
Not found in this genome: PurF (COG0034), PurD (COG0151), PurN (COG0299), PurT (COG0027), PurU (COG0788), PurL1 (COG0046), PurL2 (COG0047), PurS (COG1828), PurM (COG0150), PurK (COG0026), PurE (COG0041), PurC (COG0152), PurB (COG0015), PurH (COG0138), PurP (COG1759), PurO (COG3363), GuaB (COG0516), GuaA1 (COG0518), GuaA2 (COG0519)
